# Porphyrin metabolism - Campylobacter fetus subsp. venerealis 84-112
KEGG pathway cfz00860
Organism: Campylobacter fetus subsp. venerealis 84-112 (Prokaryotes > Bacteria > Campylobacterota > Campylobacter)
Projected from a reference pathway through KEGG orthologs, so not all of it need apply to this organism.
Class: Metabolism > Metabolism of cofactors and vitamins

## Heme biosynthesis, plants and bacteria, glutamate => heme (module M00121, partly present)
1. L-Glutamate => L-Glutamyl-tRNA(Glu). tRNA(Glu) + L-Glutamate + ATP <=> L-Glutamyl-tRNA(Glu) + Diphosphate + AMP (R05578, EC 6.1.1.17). Catalysed by glutamyl-tRNA synthetase: CSG_16990.
2. L-Glutamyl-tRNA(Glu) => (S)-4-Amino-5-oxopentanoate. L-Glutamyl-tRNA(Glu) + NADPH + H+ <=> (S)-4-Amino-5-oxopentanoate + tRNA(Glu) + NADP+ (R04109, EC 1.2.1.70). Catalysed by glutamyl-tRNA reductase: CSG_6880.
3. (S)-4-Amino-5-oxopentanoate => 5-Aminolevulinate. 5-Aminolevulinate <=> (S)-4-Amino-5-oxopentanoate (R02272, EC 5.4.3.8). Catalysed by glutamate-1-semialdehyde 2,1-aminomutase: CSG_8170.
4. 5-Aminolevulinate => Porphobilinogen. 2 5-Aminolevulinate <=> Porphobilinogen + 2 H2O (R00036, EC 4.2.1.24). Catalysed by porphobilinogen synthase: CSG_17110.
5. Porphobilinogen => Hydroxymethylbilane. Reaction R00084. No gene is listed for this step.
6. Hydroxymethylbilane => Uroporphyrinogen III. Hydroxymethylbilane <=> Uroporphyrinogen III + H2O (R03165, EC 4.2.1.75). Catalysed by uroporphyrinogen-III synthase: CSG_14090.
7. Uroporphyrinogen III => Coproporphyrinogen III. Uroporphyrinogen III <=> Coproporphyrinogen III + 4 CO2 (R03197, EC 4.1.1.37). Catalysed by uroporphyrinogen decarboxylase: CSG_15930.
8. Coproporphyrinogen III => Protoporphyrinogen IX. Coproporphyrinogen III + 2 S-Adenosyl-L-methionine <=> Protoporphyrinogen IX + 2 CO2 + 2 L-Methionine + 2 5'-Deoxyadenosine (R06895, EC 1.3.98.3). Catalysed by oxygen-independent coproporphyrinogen III oxidase: CSG_17080.
9. Protoporphyrinogen IX => Protoporphyrin. Protoporphyrinogen IX + 3 Acceptor <=> Protoporphyrin + 3 Reduced acceptor (R12605, EC 1.3.99.-). Catalysed by protoporphyrinogen IX oxidase: CSG_18440.
10. Protoporphyrin => Heme. Protoporphyrin + Fe2+ <=> Heme + 2 H+ (R00310, EC 4.98.1.1). Catalysed by protoporphyrin/coproporphyrin ferrochelatase: CSG_12920.

## Further reactions
  Coproporphyrin III => Fe-coproporphyrin III. Fe-coproporphyrin III + 2 H+ <=> Coproporphyrin III + Fe2+ (R11329, EC 4.99.1.9). Catalysed by protoporphyrin/coproporphyrin ferrochelatase: CSG_12920.
  Uroporphyrinogen I => Coproporphyrinogen I. Uroporphyrinogen I <=> Coproporphyrinogen I + 4 CO2 (R04972, EC 4.1.1.37). Catalysed by uroporphyrinogen decarboxylase: CSG_15930.
  Heme => Biliverdin-IX-delta + Fe2+. Heme + 3 Reduced acceptor + 3 Oxygen <=> Biliverdin-IX-delta + CO + Fe2+ + 3 Acceptor + 3 H2O (R11816, EC 1.14.99.58). Catalysed by heme oxygenase (biliverdin-IX-beta and delta-forming): CSG_19330.
  Heme => Biliverdin-IX-beta + Fe2+. Heme + 3 Reduced acceptor + 3 Oxygen <=> Biliverdin-IX-beta + CO + Fe2+ + 3 Acceptor + 3 H2O (R11817, EC 1.14.99.58). Catalysed by heme oxygenase (biliverdin-IX-beta and delta-forming): CSG_19330.
